TGF-beta signaling pathway - Haliotis rubra (blacklip abalone)
KEGG pathway hrj04350
Organism: Haliotis rubra (blacklip abalone) (Eukaryotes > Animals > other Protostomes > Mollusks)
Genes are placed on KEGG's reference pathway by orthology. The organism may not use every step.
Class: Environmental Information Processing > Signal transduction

Interactions and regulation (reference wiring, genes placed by orthology):
Key: -> activation, -| inhibition, => induced expression, =| repressed expression, --- binding, -+- dissociation, ..> indirect effect, -/- lost interaction, ... state change.
124275421 [BMP2]/124266275 [BMP2]/124283698 [BMP4] -> 124279594 [BMPR1B]/124272461 [ACVR1]
124279594 [BMPR1B]/124272461 [ACVR1] -> 124278031 [SMAD1] (phosphorylation)
124279594 [BMPR1B]/124272461 [ACVR1] --- 124281378 [BMPR2]; 124271728 [NEO1]/124272098 [NEO1]/124272099 [NEO1]
124260033 [RGMA] --- 124279594 [BMPR1B]/124272461 [ACVR1]
124278031 [SMAD1] -> 124285125 [SMAD4]
124261566 [GREM] -| 124275421 [BMP2] group (124275421 [BMP2], 124266275 [BMP2], 124283698 [BMP4], 124286269 [BMP7])
124275421 [BMP2] group -> 124281378 [BMPR2]
124280336 [CHRD] -| 124275421 [BMP2] group
124290249 [NOG] -| 124275421 [BMP2] group
124254327 [BAMBI]/124254343 [BAMBI] -| 124279594 [BMPR1B]/124272461 [ACVR1]
the complex of 124285125 [SMAD4] + 124278031 [SMAD1] => 124263957 [ID2]
124259677 [ERK] -| 124278031 [SMAD1]; 124274766 [SMAD3]
124274766 [SMAD3] -> 124285125 [SMAD4]
124268575 [TNF] group (124268575 [TNF], 124257042 [TNF], 124269653 [TNF], 124282372 [TNF], 124273561 [TNF], 124275006 [TNF]) -> 124286178 [SMAD6] (indirect effect)
124286178 [SMAD6] -| 124274766 [SMAD3]; 124278031 [SMAD1]
124286178 [SMAD6] --- 124291803 [SMURF]
124291803 [SMURF] -| 124256316 [TGFBR1]
124254327 [BAMBI]/124254343 [BAMBI] -| 124256316 [TGFBR1]
124256316 [TGFBR1] -> 124274766 [SMAD3] (phosphorylation)
124257006 [MADHIP] -+- 124274766 [SMAD3]
the complex of 124285125 [SMAD4] + 124274766 [SMAD3] -> the complex of 124266777 [TFDP1] + 124287893 [E2F4_5] + 124285218 [RBL1]
the complex of 124266777 [TFDP1] + 124287893 [E2F4_5] + 124285218 [RBL1] =| 124263920 [MYC]
the complex of 124283966 [SKP1] + 124262695 [CUL1] + 124284529 [RBX1] -| 124274766 [SMAD3]
124287260 [SKI] --- the complex of 124278997 [NCOR1] + 124285845 [HDAC1_2] + 124274770 [SIN3A]
the complex of 124287260 [SKI] + 124278997 [NCOR1] + 124285845 [HDAC1_2] + 124274770 [SIN3A] -| 124285125 [SMAD4]
124285843 [TGIF1] -| 124274766 [SMAD3]
124287695 [FST] -| 124266904 [INHBA]/124281776 [INHBA]/124273139 [INHBA]
124266904 [INHBA]/124281776 [INHBA]/124273139 [INHBA] -> 124262722 [ACVR2B]
124266904 [INHBA]/124281776 [INHBA]/124273139 [INHBA] -| 124288138 [NODAL] group (124288138 [NODAL], 124274438 [NODAL], 124274439 [NODAL], 124274440 [NODAL], 124274441 [NODAL], 124274443 [NODAL])
124288138 [NODAL] group -> 124262722 [ACVR2B]
124254327 [BAMBI]/124254343 [BAMBI] -| 124272461 [ACVR1]
124272461 [ACVR1] -> 124274766 [SMAD3] (phosphorylation)
124263555 [PPP2R1]/124261432 [PPP2C] -> 124278032 [RPS6KB] (dephosphorylation)
the complex of 124285125 [SMAD4] + 124274766 [SMAD3] => 124263840 [PITX2]

Genes:
124280336: chordin-like [K04657]
124290249: noggin-2-like [K04658]
124261566: uncharacterized protein LOC124261566 [K23318]
124287695: follistatin-A-like isoform X1 [K04661]
124275421: protein dbl-1-like [K21283]
124266275: bone morphogenetic protein 4-like [K21283]
124283698: bone morphogenetic protein 2-like isoform X1 [K04662]
124286269: bone morphogenetic protein 7-like isoform X1 [K16621]
124268575: uncharacterized protein LOC124268575 isoform X1 [K03156]
124257042: tumor necrosis factor-like isoform X1 [K03156]
124269653: tumor necrosis factor-like isoform X1 [K03156]
124282372: uncharacterized protein LOC124282372 [K03156]
124273561: uncharacterized protein LOC124273561 [K03156]
124275006: tumor necrosis factor-like [K03156]
124289027: uncharacterized protein LOC124289027 isoform X1 [K23377]
124282483: thrombospondin type-1 domain-containing protein 4-like [K23377]
124266904: uncharacterized protein LOC124266904 [K04667]
124281776: inhibin beta A chain-like [K04667]
124273139: inhibin beta A chain-like isoform X1 [K04667]
124288138: nodal homolog [K04666]
124274438: nodal-like [K04666]
124274439: nodal-like [K04666]
124274440: nodal-like [K04666]
124274441: nodal-like [K04666]
124274443: growth/differentiation factor 6-B-like [K04666]
124279594: bone morphogenetic protein receptor type-1B-like [K13578; EC 2.7.11.30]
124272461: activin receptor type-1-like isoform X1 [K04675; EC 2.7.11.30]
124281378: bone morphogenetic protein receptor type-2-like [K04671; EC 2.7.11.30]
124271728: LOW QUALITY PROTEIN: neogenin-like [K06766]
124272098: uncharacterized protein LOC124272098 isoform X1 [K06766]
124272099: uncharacterized protein LOC124272099 isoform X1 [K06766]
124260033: repulsive guidance molecule A-like isoform X1 [K23096]
124256316: TGF-beta receptor type-1-like [K04674; EC 2.7.11.30]
124262722: LOW QUALITY PROTEIN: activin receptor type-2B-like [K13596; EC 2.7.11.30]
124254327: uncharacterized protein LOC124254327 [K10162]
124254343: BMP and activin membrane-bound inhibitor homolog [K10162]
124278031: LOW QUALITY PROTEIN: mothers against decapentaplegic homolog 5-like [K04676]
124274766: mothers against decapentaplegic homolog 3-like [K23605]
124285125: LOW QUALITY PROTEIN: mothers against decapentaplegic homolog 4-like [K04501]
124286178: mothers against decapentaplegic homolog 6-like [K04677]
124291803: LOW QUALITY PROTEIN: E3 ubiquitin-protein ligase SMURF2-like [K04678; EC 2.3.2.26]
124257006: LOW QUALITY PROTEIN: uncharacterized protein LOC124257006 [K04679]
124284529: RING-box protein 1 [K03868; EC 2.3.2.32]
124262695: cullin-1-like [K03347]
124283966: S-phase kinase-associated protein 1 [K03094]
124259677: LOW QUALITY PROTEIN: mitogen-activated protein kinase 1-like [K04371; EC 2.7.11.24]
124263732: rho-related GTP-binding protein RhoA-B-like [K04513]
124263743: ras-like GTP-binding protein rhoA [K04513]
124258616: ras-like GTP-binding protein RHO [K04513]
124258619: LOW QUALITY PROTEIN: rho-related GTP-binding protein RhoA-C-like [K04513]
124273166: GTP-binding protein rho1-like [K04513]
124263555: serine/threonine-protein phosphatase 2A 65 kDa regulatory subunit A alpha isoform-like isoform X1 [K03456]
124261432: LOW QUALITY PROTEIN: serine/threonine-protein phosphatase 2A catalytic subunit beta isoform-like [K04382; EC 3.1.3.16]
124278032: ribosomal protein S6 kinase beta-1-like [K04688; EC 2.7.11.1]
124263957: DNA-binding protein inhibitor ID-2-A-like [K17693]
124285218: LOW QUALITY PROTEIN: retinoblastoma-like protein 1 [K04681]
124287893: transcription factor E2F5-like [K04682]
124266777: LOW QUALITY PROTEIN: transcription factor Dp-1-like [K04683]
124280238: histone lysine acetyltransferase CREBBP-like [K04498; EC 2.3.1.48]
124287260: ski oncogene-like isoform X1 [K26503]
124274770: LOW QUALITY PROTEIN: paired amphipathic helix protein Sin3a-like [K11644]
124285845: probable histone deacetylase 1-B [K06067; EC 3.5.1.98]
124278997: LOW QUALITY PROTEIN: uncharacterized protein LOC124278997 [K04650]
124285843: homeobox protein TGIF2-like [K19383]
124263920: myc protein-like [K04377]
124263840: pituitary homeobox x-like [K04686]
